Chromatin organisation > post-translational histone modification > histone acetylation > NuA4 histone acetyltransferase complex > Piccolo module
Oryza brachyantha, MapMan bin assignment (PLAZA 5.0)

Identifier: 12.3.1.1.1
Parent bin: Chromatin organisation > post-translational histone modification > histone acetylation > NuA4 histone acetyltransferase complex
Child terms with annotated genes: Chromatin organisation > post-translational histone modification > histone acetylation > NuA4 histone acetyltransferase complex > Piccolo module > component EPL1 (2); Chromatin organisation > post-translational histone modification > histone acetylation > NuA4 histone acetyltransferase complex > Piccolo module > component EAF6 (1); Chromatin organisation > post-translational histone modification > histone acetylation > NuA4 histone acetyltransferase complex > Piccolo module > acetyltransferase component HAM (1); Chromatin organisation > post-translational histone modification > histone acetylation > NuA4 histone acetyltransferase complex > Piccolo module > methylation reader component ING1 (2)

Chromatin organisation > post-translational histone modification > histone acetylation > NuA4 histone acetyltransferase complex > Piccolo module > component EPL1 (2):
- OB09G12390
- LOC102712925 (enhancer of polycomb-like protein 1)

Chromatin organisation > post-translational histone modification > histone acetylation > NuA4 histone acetyltransferase complex > Piccolo module > component EAF6 (1):
- OB02G36710

Chromatin organisation > post-translational histone modification > histone acetylation > NuA4 histone acetyltransferase complex > Piccolo module > acetyltransferase component HAM (1):
OB07G28490

Chromatin organisation > post-translational histone modification > histone acetylation > NuA4 histone acetyltransferase complex > Piccolo module > methylation reader component ING1 (2):
- LOC102699757 (PHD finger protein ING1)
- LOC102717603 (PHD finger protein ING2)
